Riboflavin biosynthesis in Acetomicrobium thermoterrenum DSM 13490

Class: Cofactor biosynthesis. Proteins placed by automatic annotation (unreviewed entries).

Sub-pathway: 2-hydroxy-3-oxobutyl phosphate from D-ribulose 5-phosphate
Step 1 of 1: 3,4-dihydroxy-2-butanone-4-phosphate synthase (EC 4.1.99.12); GTP cyclohydrolase II (EC 3.5.4.25). Genes: ribBA (SAMN03080603_01543, A0A1H3GLC5)
  D-ribulose 5-phosphate = (2S)-2-hydroxy-3-oxobutyl phosphate + formate + H(+) [RHEA:18457]
  GTP + 4 H2O = 2,5-diamino-6-hydroxy-4-(5-phosphoribosylamino)-pyrimidine + formate + 2 phosphate + 3 H(+) [RHEA:23704]

Sub-pathway: 5-amino-6-(D-ribitylamino)uracil from GTP
Step 2 of 4: diaminohydroxyphosphoribosylaminopyrimidine deaminase (EC 3.5.4.26); 5-amino-6-(5-phosphoribosylamino)uracil reductase (EC 1.1.1.193). Genes: SAMN03080603_01545 (A0A1H3GMU2)
  2,5-diamino-6-hydroxy-4-(5-phosphoribosylamino)-pyrimidine + H2O + H(+) = 5-amino-6-(5-phospho-D-ribosylamino)uracil + NH4(+) [RHEA:21868]
  5-amino-6-(5-phospho-D-ribitylamino)uracil + NADP(+) = 5-amino-6-(5-phospho-D-ribosylamino)uracil + NADPH + H(+) [RHEA:17845]

Sub-pathway: riboflavin from 2-hydroxy-3-oxobutyl phosphate and 5-amino-6-(D-ribitylamino)uracil
Step 1 of 2: 6,7-dimethyl-8-ribityllumazine synthase (EC 2.5.1.78). Genes: ribH (SAMN03080603_01542, A0A1H3GN12)
  (2S)-2-hydroxy-3-oxobutyl phosphate + 5-amino-6-(D-ribitylamino)uracil = 6,7-dimethyl-8-(1-D-ribityl)lumazine + phosphate + 2 H2O + H(+) [RHEA:26152]
